Pathway: Asthma - Arvicanthis niloticus (African grass rat)
KEGG pathway anu05310
Organism: Arvicanthis niloticus (African grass rat) (Eukaryotes > Animals > Mammals > Rodents)
The steps and any description are KEGG's general ones. This genome's genes are matched to them by orthology.
Class: Human Diseases > Immune disease

Interactions and regulation (reference wiring, genes placed by orthology):
  Cd40lg activates Cd40.

Genes:
  Tnf (117724681): tumor necrosis factor isoform X1 [K03156]
  Cd40 (117703570): tumor necrosis factor receptor superfamily member 5 isoform X1 [K03160]
  Cd40lg (117695305): CD40 ligand [K03161]
  117710315: interleukin 3 [K04736]
  Il5 (117709822): interleukin-5 [K05428]
  Il4 (117710319): interleukin-4 [K05430]
  Il9 (117714392): interleukin 9 [K05432]
  Il13 (117711969): interleukin-13 [K05435]
  Il10 (117716509): interleukin 10 [K05443]
  117724116: class II histocompatibility antigen, M alpha chain [K06752]
  117724153: rano class II histocompatibility antigen, D-1 beta chain-like isoform X1 [K06752]
  117724155: H-2 class II histocompatibility antigen, I-E beta chain [K06752]
  117724265: HLA class II histocompatibility antigen, DP beta 1 chain-like [K06752]
  117724266: rano class II histocompatibility antigen, B-1 beta chain-like [K06752]
  117724267: H-2 class II histocompatibility antigen, E-U alpha chain [K06752]
  117724439: H-2 class II histocompatibility antigen, E-U alpha chain-like [K06752]
  117724491: HLA class II histocompatibility antigen, DO alpha chain [K06752]
  117724498: RLA class II histocompatibility antigen, DP alpha-1 chain [K06752]
  117724568: H-2 class II histocompatibility antigen, I-E alpha chain-like [K06752]
  117724845: class II histocompatibility antigen, M beta 1 chain [K06752]
  117724929: HLA class II histocompatibility antigen, DO beta chain [K06752]
  117724945: H-2 class II histocompatibility antigen, A beta chain [K06752]
  117724946: H-2 class II histocompatibility antigen, A-R alpha chain-like [K06752]
  Fcer1g (117721687): high affinity immunoglobulin epsilon receptor subunit gamma [K07983]
  Fcer1a (117722035): high affinity immunoglobulin epsilon receptor subunit alpha [K08089]
  Ms4a2 (117695157): high affinity immunoglobulin epsilon receptor subunit beta [K08090]
  Prg2 (117704140): bone marrow proteoglycan [K10786]
  Epx (117711209): eosinophil peroxidase [K10788; EC 1.11.1.7]
  117709858: C-C motif chemokine 11 [K16597]
